Organism: Phaseolus vulgaris
Source: CommonbeanCyc enzyme list, placed on PMN pathways by enzyme name (computationally predicted pathway/genome database)

Steps:
1. (2E,6E)-farnesyl diphosphate + H2O => (3S,6E)-nerolidol + diphosphate (EC 4.2.3.48)
   enzyme: (3S)-nerolidol synthase, encoded by Phvul.002G219200, Phvul.002G219100, Phvul.006G195600
2. H+ + (3S,6E)-nerolidol + NADPH + dioxygen => (3E)-4,8-dimethylnona-1,3,7-triene + but-1-en-3-one + NADP+ + 2 H2O (EC 1.14.13)
   no enzyme is linked to this step in the database
3. (2E,6E)-farnesyl diphosphate + H2O => (3R,6E)-nerolidol + diphosphate (EC 4.2.3.49)
   no enzyme is linked to this step in the database
4. H+ + (3R,6E)-nerolidol + NADPH + dioxygen => (3E)-4,8-dimethylnona-1,3,7-triene + but-1-en-3-one + NADP+ + 2 H2O (EC 1.14.13)
   no enzyme is linked to this step in the database

Genes (3): Phvul.002G219200, Phvul.002G219100, Phvul.006G195600

This is the pathway (3E)-4,8-dimethylnona-1,3,7-triene biosynthesis I

Identifier: PWY-5434
Synonyms: nerolidol biosynthesis; 4,8-dimethyl-1,3(E),7-nonatriene biosynthesis; DMNT biosynthesis
Pathway class: (3E)-4,8-dimethylnona-1,3,7-triene biosynthesis
Linked pathways: (2E,6E)-farnesyl diphosphate -> trans, trans-farnesyl diphosphate biosynthesis
Evidence in the reference record: experimental
References: PMID 12481088, 10805454, 16580034, 10482672, 11607499, 15796607

Summary (from the reference record of this pathway):
General Background The two acyclic homoterpenes (3E)-4,8-dimethylnona-1,3,7-triene (DMNT) and 4,8,12-trimethyl-1,3,7,11-tridecatetraene (TMTT) are widespread constituents of flower fragrances. These homoterpenes are released from the foliage of many plant species following herbivore damage. These compounds are part of the arsenal used in plant tritrophic 'indirect defense', which uses the volatile compounds to attract predators of the herbivores and help them locate their prey so that they do less damage to the host plants [PMID 10517823, 16723271]. It has been suggested that DMNT might be stored as a β-glucoside of its sesquiterpenoid precursor (3S,6E)-nerolidol and is cleaved by a β-glucosidase contained in the regurgitant of the feeding insect. DMNT would then be generated by an oxidative degradation as exemplified in this pathway. Synthesis of sesquiterpenes occurs in the cytosol, however, several studies have shown that the isoprene units of DMNT originate both from the cytosolic mevalonate pathway I and the plastidic methylerythritol phosphate pathway [PMID 15796607, 16580034]. About This Pathway The FPP isoprenoid precursor to this pathway is first acted on by a terpene synthase to form nerolidol. Two different enantiomers may be formed. Different plant species have been observed to contain one or both of these enantiomers (see refs in ) and plant enzymes that produce both the R-enantiomer [PMID 12481088] and the S-enantiomer [PMID 10805454, 10482672] have been experimentally identified. The next step in the pathway is an oxidative degradation. This was long hypothesized to occur through the activity of a cytochrome p450 monooxygenase, but experimental proof was lacking until an Arabidopsis p450 enzyme, CYP82G1, was discovered that can catalyze the formation of DMNT from (3S,6E)-nerolidol when expressed in yeast [PMID 21088219]. CYP82G1 is unlikely to perform this function in planta because Arabidopsis thaliana col does not appear to have a nerolidol synthase. However, several potential orthologs of this enzyme in DMNT-producing species may be good candidates to test for DMNT synthase activty. For example, poplar produces DMNT [PMID 14756770] and has a member of the CYP82 family of enzymes, CYP82L2 with 53% amino acid identity to CYP82G1[PMID 21088219]. Although CYP82G1 acted on the (3S,6E)-nerolidol and a number of other plant species, such as Phaseolus lunatus (lima bean), exclusively act on the S-enantiomer, a broad survey of plants revealed that there are examples of species where both enantiomers can be used. And a direct test revealed that the R-enantiomer can be taken up and used by maize to produce DMNT [PMID 12481088]. Although there is now firm evidence that a cytochrome p450 enzyme can catalyze the formation of DMNT the exact mechanism of enzyme action is still being investigated. For instance, it is possible that CYP82G1 may promote the direct transformation of (3S,6E)-nerolidol to DMNT with the concomittant release of but-1-en-3-one as depicted in this pathway diagram. However, this reaction is labeled a "hypothetical" because this has not been experimentally verified. Interestingly, the formation of but-1-en-3-one has not been detected in reactions using an analogous compound TMTT when CYP82G1 is expressed in yeast (see TMTT biosynthesis)[PMID 21088219]. The authors state that but-1-en-3-one may not be detected because of its high chemical reactivity. However, it is also possible that a two-step conversion may occur that includes the formation of intermediate C-13 compound (E)-geranylacetone. This compound has been detected to exist in numerous plant species such as apple and Eucalyptus falcata [PMID 20860027, 20658674]. Several researchers have examined this (3S,6E)-nerolidol to DMNT chemical conversion in different plants ( and see refs in [PMID 21088219]), but further work will be required to clarify the exact manner in which the final step of this pathway is executed.
